Phytohormone action > brassinosteroid > conjugation and degradation > brassinosteroid acyltransferase (PIZZA)
Gossypium hirsutum, MapMan bin assignment (PLAZA 5.0)

Identifier: 11.3.3.4
Parent bin: Phytohormone action > brassinosteroid > conjugation and degradation

Genes assigned to this bin (4):
Gohir.A05G058000, Gohir.A13G179900, Gohir.D05G060000, Gohir.D13G188000
